Organism: Pseudoclavibacter helvolus. Proteins placed by automatic annotation (unreviewed entries).

Member: glycerol-3-phosphate dehydrogenase [NAD(P)(+)] (EC 1.1.1.94); glycerol-3-phosphate dehydrogenase (NAD(+)) (EC 1.1.1.8). Genes: gpsA (FHX72_001789, A0A7W4UNE2)
  sn-glycerol 3-phosphate + NAD(+) = dihydroxyacetone phosphate + NADH + H(+) [RHEA:11092]
  sn-glycerol 3-phosphate + NADP(+) = dihydroxyacetone phosphate + NADPH + H(+) [RHEA:11096]

Pathway: glycerophospholipid metabolism (membrane lipid metabolism) in Pseudoclavibacter helvolus.
